Pathway: Vitamin B6 metabolism - Mycolicibacterium mageritense
KEGG pathway mmat00750
Organism: Mycolicibacterium mageritense (Prokaryotes > Bacteria > Actinomycetota > Mycolicibacterium)
Genes are placed on KEGG's reference pathway by orthology. The organism may not use every step.
Class: Metabolism > Metabolism of cofactors and vitamins

[Reactions]
* 2-Oxo-3-hydroxy-4-phosphobutanoate <=> O-Phospho-4-hydroxy-L-threonine. O-Phospho-4-hydroxy-L-threonine + 2-Oxoglutarate <=> 2-Oxo-3-hydroxy-4-phosphobutanoate + L-Glutamate (R05085, EC 2.6.1.52). Catalysed by phosphoserine aminotransferase: serC (MMAGJ_11220).
* Pyridoxine phosphate => Pyridoxal phosphate. Pyridoxine phosphate + Oxygen <=> Hydrogen peroxide + Pyridoxal phosphate (R00278, EC 1.4.3.5). Catalysed by pyridoxamine 5'-phosphate oxidase: pdxH (MMAGJ_11150).
* D-Ribose 5-phosphate + D-Glyceraldehyde 3-phosphate + L-Glutamine => Pyridoxal phosphate. D-Ribose 5-phosphate + D-Glyceraldehyde 3-phosphate + L-Glutamine <=> Pyridoxal phosphate + L-Glutamate + 3 H2O + Orthophosphate (R10089, EC 4.3.3.6). Catalysed by pyridoxal 5'-phosphate synthase pdxS subunit: pdxS_1 (MMAGJ_18350), pdxS_2 (MMAGJ_59230); pyridoxal 5'-phosphate synthase pdxT subunit: pdxT (MMAGJ_59250).
* O-Phospho-4-hydroxy-L-threonine => 4-Hydroxy-L-threonine. O-Phospho-4-hydroxy-L-threonine + H2O <=> 4-Hydroxy-L-threonine + Orthophosphate (R05086, EC 4.2.3.1). Catalysed by threonine synthase: thrC (MMAGJ_02190).
* Pyridoxine <=> Pyridoxal. Pyridoxine + Oxygen <=> Pyridoxal + Hydrogen peroxide (R01711, EC 1.4.3.5). Catalysed by pyridoxamine 5'-phosphate oxidase: pdxH.
* Pyridoxamine phosphate => Pyridoxal phosphate. Pyridoxamine phosphate + H2O + Oxygen <=> Pyridoxal phosphate + Ammonia + Hydrogen peroxide (R00277, EC 1.4.3.5). Catalysed by pyridoxamine 5'-phosphate oxidase: pdxH.
* Pyridoxamine <=> Pyridoxal. Pyridoxamine + H2O + Oxygen <=> Pyridoxal + Ammonia + Hydrogen peroxide (R01710, EC 1.4.3.5). Catalysed by pyridoxamine 5'-phosphate oxidase: pdxH.

[Modules complete in this genome]
* Pyridoxal phosphate biosynthesis, R5P + glyceraldehyde-3P + glutamine => pyridoxal-P (M00916)
